Organism: Arabidopsis thaliana
Source: PlantRegMap
Method: promoter motif matches that lie in conserved elements or pass the FunTFBS conservation filter

Targets with a functional binding site (FunTFBS) (32):
AT5G25080, AT5G09800, AGC2-1, AT1G68670, AT1G01225, ACR11, AT5G11930, AT5G25070, CSLC6, scpl29, AT3G11110, AT3G44190, SUO, AER, NIMIN1, AT2G23890, RPN13, ERF-1, PPa2, CRK36, BSK11, ASG3, ERF2, AT5G51830, AT1G22110,
AT1G67105, AT1G73210, AT1G16870, AT1G25550, SIB1, HDA9, AT1G71520

Targets with a motif in a conserved element (177):
ABCB26, ABCB3, ABCG40, ACR12, AGC1.5, ALF4, ALPHA-VPE, APG5, AT1G12050, AT1G12440, AT1G15045, AT1G15120, AT1G16500, AT1G16670, AT1G21680, AT1G22610, AT1G23280, AT1G26900, AT1G27050, AT1G29640, AT1G49850, AT1G65130, AT1G65140, AT1G65720, AT1G70600,
AT1G72390, AT1G74860, AT1G76600, AT1G79710, AT1G80910, AT2G20250, AT2G27480, AT2G33490, AT2G34340, AT2G39400, AT2G47640, AT3G01160, AT3G01170, AT3G03080, AT3G08780, AT3G08790, AT3G11100, AT3G11800, AT3G15940, AT3G16020, AT3G16560, AT3G17940, AT3G19274, AT3G22770, AT3G25727,
AT3G29230, AT3G46890, AT3G48240, AT3G49790, AT3G50370, AT3G57540, AT3G59580, AT3G59765, AT3G60490, AT3G61750, AT4G00752, AT4G01140, AT4G03150, AT4G08210, AT4G10940, AT4G15010, AT4G15020, AT4G18820, AT4G23880, AT4G24630, AT4G26095, AT4G37895, AT5G01030, AT5G01070, AT5G02025,
AT5G04500, AT5G05250, AT5G05550, AT5G13760, AT5G14080, AT5G14580, AT5G18200, AT5G22070, AT5G22450, AT5G45630, AT5G46595, AT5G46940, AT5G49990, AT5G52220, AT5G54540, AT5G57655, AT5G59990, AT5G61820, AT5G61830, AT5G66780, bZIP52, CAM3, CBF4, CER1, CKX7,
CMPG2, CRK3, DGK2, DGK3, DHAR2, DHDPS1, DJ1A, DOF4.7, EMB3120, EXL3, FH6, FZL, GAT1_2.1, GH9B8, GolS10, GolS6, GRI, GRP14, GSR2, GSTU22, HCF152, HSL1, IDH-V, IQD13, IQD22,
JAZ3, KNAT4, LHT7, LOG5, LTO1, MAPKKK7, MAX2, MEE15, MEE3, MGT1, MKK10, MLP328, MYB117, MYB3R-3, NAC014, NAC032, NAC102, NCED5, NIMIN-2, PAR2, PIP5K6, PNC2, PSAE-2, PTAC3, ROT3,
RPL10B, RPL27AB, RTFL19, SCP2, SEN1, SPPL2, SRF3, SRPK4, SSP5, STV1, TAS1B, TAS3, TBL22, TCP15, TGA7, TIR1, TPR3, TRM17, TRS120, TSO1, UBP12, UGT75B1, UMAMIT36, UPL7, WNK4,
WRKY51, ZYP1b

Regulon: TGA9 targets
Transcription factor gene: AT1G08320
Family: bZIP
Product: bZIP transcription factor family protein
